MapMan bin: Coenzyme metabolism > pyridoxalphosphate biosynthesis > pyridoxal 5'-phosphate synthase complex > synthase component
Species: Daucus carota
Database: MapMan bin assignment (PLAZA 5.0)
Identifier: 7.7.1.1
Parent bin: Coenzyme metabolism > pyridoxalphosphate biosynthesis > pyridoxal 5'-phosphate synthase complex

Genes assigned to this bin (6):
DCAR_002647, DCAR_007564, DCAR_024024, DCAR_026327, DCAR_028849, DCAR_029718
